L-homocysteine biosynthesis in Tribolium castaneum

Class: Amino-acid biosynthesis. Proteins placed by automatic annotation (unreviewed entries).

Sub-pathway: L-homocysteine from S-adenosyl-L-homocysteine
Step 1 of 1: adenosylhomocysteinase (EC 3.13.2.1). Genes: AUGUSTUS-3.0.2_14564 (TcasGA2_TC014564, D6WMI3), AUGUSTUS-3.0.2_01438 (TcasGA2_TC001438, D7EIK6)
  S-adenosyl-L-homocysteine + H2O = L-homocysteine + adenosine [RHEA:21708]
